Organism: Pisum sativum
Source: MapMan bin assignment (PLAZA 5.0)

Genes assigned to this bin (2):
- Psat5g142680
- Psat3g019760

MapMan bin: Chromatin organisation > histone chaperone activities > FACT histone chaperone complex > component SPT16
Identifier: 12.2.2.1
Parent bin: Chromatin organisation > histone chaperone activities > FACT histone chaperone complex
